Photosynthesis > photophosphorylation > photosystem II > assembly > assembly factor (HCF136)
Lactuca sativa, MapMan bin assignment (PLAZA 5.0)

Identifier: 1.1.1.3.5
Parent bin: Photosynthesis > photophosphorylation > photosystem II > assembly

Genes assigned to this bin (1):
- Lsat_1_v5_gn_3_35480
